Organism: Punica granatum
Source: MapMan bin assignment (PLAZA 5.0)

Genes assigned to this bin (2):
- PGR044G1530
- PGR142G0986

MapMan bin: Protein modification > cysteine disulfide formation > endoplasmic reticulum > protein disulfide isomerase (PDI-A)
Identifier: 18.12.1.5
Parent bin: Protein modification > cysteine disulfide formation > endoplasmic reticulum
